One subsystem of EMBL GEMs Alkalibacterium gilvum DSM 25751, a genome-scale metabolic model of Alkalibacterium gilvum DSM 25751: 29 reactions and 1 gene.
The model file names no subsystems; reactions are grouped by the subsystem or pathway that their identifiers have in BiGG, VMH, KEGG or MetaCyc, so a group may be only a fragment of its pathway.

1. (R)-Propane-1,2-diol transport via diffusion (extracellular to periplasm)
   (R)-Propane-1,2-diol [extracellular space] <=> (R)-Propane-1,2-diol [periplasm]

2. LalaDgluMdap (tripeptide) transport via diffusion (extracellular to periplasm)
   L-alanine-D-glutamate-meso-2,6-diaminoheptanedioate [extracellular space] <=> L-alanine-D-glutamate-meso-2,6-diaminoheptanedioate [periplasm]

3. LalaDgluMdapDala (pentapeptide) transport via diffusion (extracellular to periplasm)
   L-alanine-D-glutamate-meso-2,6-diaminoheptanedioate-D-alanine [extracellular space] <=> L-alanine-D-glutamate-meso-2,6-diaminoheptanedioate-D-alanine [periplasm]

4. N-acetylmuramate transport via diffusion (extracellular to periplasm)
   N-Acetylmuramate [extracellular space] => N-Acetylmuramate [periplasm]

5. Adenine transport via diffusion (extracellular to periplasm)
   Adenine [extracellular space] <=> Adenine [periplasm]

6. GlcNAc-anhMurNAc transport via diffusion (extracellular to periplasm)
   N-Acetyl-D-glucosamine(anhydrous)N-Acetylmuramic acid [extracellular space] <=> N-Acetyl-D-glucosamine(anhydrous)N-Acetylmuramic acid [periplasm]

7. Cadmium (Cd+2) transport via diffusion (extracellular to periplasm)
   Cadmium [extracellular space] <=> Cadmium [periplasm]

8. Chloride (Cl-1) transport via diffusion (extracellular to periplasm)
   Chloride [extracellular space] <=> Chloride [periplasm]

9. Cobalt (Co+2) transport via diffusion (extracellular to periplasm)
   Co2+ [extracellular space] <=> Co2+ [periplasm]

10. L-carnitine transport via diffusion (extracellular to periplasm)
   L-Carnitine [extracellular space] <=> L-Carnitine [periplasm]

11. Copper (Cu+2) transport via diffusion (extracellular to periplasm)
   Cu2+ [extracellular space] <=> Cu2+ [periplasm]

12. D-Alanine transport via diffusion (extracellular to periplasm)
   D-Alanine [extracellular space] <=> D-Alanine [periplasm]

13. D-arabinose transport via diffusion (extracellular to periplasm)
   D Arabinose [extracellular space] <=> D Arabinose [periplasm]
   Genes: WP_091632786.1

14. D-galactose transport via diffusion (extracellular to periplasm)
   D-Galactose [extracellular space] <=> D-Galactose [periplasm]

15. Glucose transport via diffusion (extracellular to periplasm)
   D-Glucose [extracellular space] <=> D-Glucose [periplasm]

16. H2O transport via diffusion (extracellular to periplasm)
   H2O [extracellular space] <=> H2O [periplasm]
   Genes: none (spontaneous)

17. H2s transport via diffusion (extracellular to periplasm)
   Hydrogen sulfide [extracellular space] <=> Hydrogen sulfide [periplasm]

18. Potassium transport via diffusion (extracellular to periplasm)
   Potassium [extracellular space] <=> Potassium [periplasm]

19. Lactose transport via diffusion (extracellular to periplasm)
   Lactose [extracellular space] <=> Lactose [periplasm]

20. 2-O-alpha-mannosyl-D-glycerate transport via diffusion (extracellular to periplasm)
   2(alpha-D-Mannosyl)-D-glycerate [extracellular space] <=> 2(alpha-D-Mannosyl)-D-glycerate [periplasm]

21. Magnesium (Mg+2) transport via diffusion (extracellular to periplasm)
   Magnesium [extracellular space] <=> Magnesium [periplasm]

22. Manganese (Mn+2) transport via diffusion (extracellular to periplasm)
   Mn2+ [extracellular space] <=> Mn2+ [periplasm]

23. Ammonia transport via diffusion (extracellular to periplasm)
   Ammonium [extracellular space] <=> Ammonium [periplasm]
   Genes: none (spontaneous)

24. Phosphate transport via diffusion (extracellular to periplasm)
   Phosphate [extracellular space] <=> Phosphate [periplasm]

25. Putrescine transport via diffusion (extracellular to periplasm)
   Putrescine [extracellular space] <=> Putrescine [periplasm]

26. Ribose transport via diffusion (extracellular to periplasm)
   D-Ribose [extracellular space] <=> D-Ribose [periplasm]

27. Salicin transport transport via diffusion extracellular to periplasm
   Salicin [extracellular space] <=> Salicin [periplasm]
   Genes: WP_091632786.1

28. Sucrose transport transport via diffusion (extracellular to periplasm)
   Sucrose [extracellular space] <=> Sucrose [periplasm]

29. Tetrathionate transport via diffusion extracellular to periplasm
   Tetrathionate [extracellular space] <=> Tetrathionate [periplasm]

Subsystem: Transport, Outer Membrane Porin